Inositol phosphate metabolism - Corynebacterium zhongnanshanii
KEGG pathway czo00562
Organism: Corynebacterium zhongnanshanii (Prokaryotes > Bacteria > Actinomycetota > Corynebacterium)
Genes are placed on KEGG's reference pathway by orthology. The organism may not use every step.
Class: Metabolism > Carbohydrate metabolism

Reactions
- 1D-myo-Inositol 3-phosphate => myo-Inositol. 1D-myo-Inositol 3-phosphate + H2O <=> myo-Inositol + Orthophosphate (R01187, EC 3.1.3.25). Catalysed by myo-inositol-1(or 4)-monophosphatase: IAU67_03575, IAU67_04965.
- Inositol 1-phosphate => myo-Inositol. Inositol 1-phosphate + H2O <=> myo-Inositol + Orthophosphate (R01185, EC 3.1.3.25). Catalysed by myo-inositol-1(or 4)-monophosphatase: IAU67_03575, IAU67_04965.
- Glycerone phosphate => D-Glyceraldehyde 3-phosphate. D-Glyceraldehyde 3-phosphate <=> Glycerone phosphate (R01015, EC 5.3.1.1). Catalysed by triosephosphate isomerase (TIM): IAU67_04540.
- 1D-myo-Inositol 3-phosphate => 1-Phosphatidyl-1D-myo-inositol 3-phosphate. 1D-myo-Inositol 3-phosphate + CDP-diacylglycerol <=> 1-Phosphatidyl-1D-myo-inositol 3-phosphate + CMP (R13328, EC 2.7.8.-). Catalysed by phosphatidylinositol phosphate synthase: IAU67_04845.
- myo-Inositol 4-phosphate => myo-Inositol. myo-Inositol 4-phosphate + H2O <=> myo-Inositol + Orthophosphate (R01186, EC 3.1.3.25). Catalysed by myo-inositol-1(or 4)-monophosphatase: IAU67_03575, IAU67_04965.
- D-Glucose 6-phosphate <=> 1D-myo-Inositol 3-phosphate (R07324, EC 5.5.1.4). Catalysed by myo-inositol-1-phosphate synthase: IAU67_02670.
